A KEGG organism pathway
Organism: Indicator indicator (greater honeyguide) (Eukaryotes > Animals > Birds > other Telluraves)
The steps and any description are KEGG's general ones. This genome's genes are matched to them by orthology.
Only part of this genome's gene assignments is listed here.

## Interactions and regulation (reference wiring, genes placed by orthology)
Key: -> activation, -| inhibition, => induced expression, =| repressed expression, --- binding, -+- dissociation, ..> indirect effect, -/- lost interaction, ... state change.
SLC8A1/SLC8A3 is linked to Sodium cation and Calcium cation (relation type not given)
Calcium cation is linked to PLCD4/PLCD1/PLCD3 and MCU (relation type not given)
PLCD4/PLCD1/PLCD3 is linked to ITPR1/ITPR2 via D-myo-Inositol 1,4,5-trisphosphate
PLCD4/PLCD1/PLCD3 is linked to PRKCA/PRKCB via Diacylglycerol
ITPR1/ITPR2 is linked to Calcium cation (relation type not given)
PRKCA/PRKCB is linked to Calcium cation (relation type not given)
CHRM3 group (CHRM3, CHRM5, ADRB1, DRD1, HRH2, HTR5A, HTR6, HTR7, ADORA2A, ADORA2B, DRD5, 128974718 [HRH2], 128967276 [HTR5], 128974869 [HTR7], 128968062 [DRD5]) -> GNAS/GNAL
GNAS/GNAL -> ADCY1 group (ADCY1, ADCY2, ADCY3, ADCY7, ADCY8, ADCY9)
ADCY1 group is linked to PRKACB via 3',5'-Cyclic AMP
PRKACB -| PLN (phosphorylation)
PLN -| ATP2A2/ATP2A3
ATP2A2/ATP2A3 is linked to Calcium cation (relation type not given)
ATP2B1/ATP2B2 is linked to Calcium cation (relation type not given)
STIM2 -> ORAI1/ORAI2
ORAI1/ORAI2 is linked to Calcium cation (relation type not given)
SLN -| ATP2A2/ATP2A3
The complex of VDAC1/VDAC2/VDAC3 + SLC25A4/SLC25A5/SLC25A6 is linked to Calcium cation (relation type not given)
TNNC2 is linked to Calcium cation (relation type not given)
CACNA1C/CACNA1D/CACNA1S is linked to Calcium cation (relation type not given)
CACNA1C/CACNA1D/CACNA1S -> RYR2/RYR3
RYR2/RYR3 is linked to Calcium cation (relation type not given)
CACNA1B/CACNA1E is linked to Calcium cation (relation type not given)
CACNA1G/CACNA1H is linked to Calcium cation (relation type not given)
GRIN2A group (GRIN2A, GRIN2C, GRIN3B, P2RX3, P2RX4, P2RX5) is linked to Calcium cation (relation type not given)
PHKG1 group (PHKG1, PHKA1, PHKB, PHKA2) --- CALML4 group (CALML4, CALM2, CALM1, 128981011 [CALM])
CALML4 group -> MYLK/MYLK3; PDE1A/PDE1C; ADCY1/ADCY3/ADCY8
CALML4 group is linked to Calcium cation (relation type not given)
CALML4 group --- NOS1/NOS2
PPP3CB/PPP3CA/PPP3R1 --- CALML4 group
PPP3CB/PPP3CA/PPP3R1 -> NFATC1/NFATC3 (dephosphorylation)
CAMK1 group (CAMK1, CAMK1G, CAMK1D, CAMK2G, CAMK2A, CAMK2D, CAMK4, 128980203 [CAMK4]) --- CALML4 group
EGF group (EGF, PDGFA, PDGFC, PDGFD, FGF1, FGF8, FGF9, FGF7, FGF16, FGF18, FGF3, FGF4, FGF5, FGF17, FGF10, FGF22, FGF6, FGF23, VEGFA, VEGFD, NGF, HGF, GDNF) -> EGFR group (EGFR, ERBB2, ERBB4, PDGFRA, PDGFRB, FGFR1, FGFR2, FGFR3, FGFR4, FLT1, FLT4, KDR, NTRK2, NTRK3, MST1R, RET, 128972644 [FLT1])
EGFR group -> PLCG1/PLCG2/128970439 [PLCG1]
PLCG1/PLCG2/128970439 [PLCG1] is linked to ITPR1/ITPR2 via D-myo-Inositol 1,4,5-trisphosphate
PLCG1/PLCG2/128970439 [PLCG1] is linked to PRKCA/PRKCB via Diacylglycerol
BDKRB2 group (BDKRB2, CHRM2, CHRM3, ADRA1A, ADRA1B, ADRA1D, HRH1, HTR2B, HTR2A, HTR2C, AGTR1, GRPR, CCKAR, CXCR4, EDNRA, NTSR1, AVPR1A, AVPR1B, OXTR, LHCGR, PTGER3, PTGFR, TBXA2R, PTAFR, TRHR, CYSLTR1, CYSLTR2, GRM5, 128978695 [TACR1], 128975239 [TRHR]) -> GNA11/128979568 [GNAQ]
GNA11/128979568 [GNAQ] -> PLCB1/PLCB4/PLCB2
PLCB1/PLCB4/PLCB2 is linked to ITPR1/ITPR2 via D-myo-Inositol 1,4,5-trisphosphate
PLCB1/PLCB4/PLCB2 is linked to PRKCA/PRKCB via Diacylglycerol
PTK2B is linked to Calcium cation (relation type not given)
1-Phosphatidyl-1D-myo-inositol 3,5-bisphosphate is linked to TPCN1/TPCN2 and MCOLN2 (relation type not given)
MCOLN2 is linked to Calcium cation (relation type not given)
TPCN1/TPCN2 is linked to Calcium cation (relation type not given)
ITPKB/ITPKA is linked to Calcium cation (relation type not given)

## Genes
PHKG1 (128976842): phosphorylase kinase gamma subunit [K00871; EC 2.7.11.19]
MYLK (128967339): myosin-light-chain kinase [K00907; EC 2.7.11.18]
MYLK3 (128973434): myosin-light-chain kinase [K00907; EC 2.7.11.18]
ITPKB (128975748): 1D-myo-inositol-triphosphate 3-kinase [K00911; EC 2.7.1.127]
ITPKA (128981325): 1D-myo-inositol-triphosphate 3-kinase [K00911; EC 2.7.1.127]
128970439: phosphatidylinositol phospholipase C, gamma-1 [K01116; EC 3.1.4.11]
PLCG1 (128974977): phosphatidylinositol phospholipase C, gamma-1 [K01116; EC 3.1.4.11]
CALML4 (128971979): calmodulin [K02183]
CALM2 (128977364): calmodulin [K02183]
128981011: calmodulin [K02183]
CALM1 (128981400): calmodulin [K02183]
NGF (128978117): nerve growth factor, beta [K02582]
PRKCA (128976680): classical protein kinase C alpha type [K02677; EC 2.7.11.13]
BDKRB2 (128981827): bradykinin receptor B2 [K03916]
CHRM2 (128971323): muscarinic acetylcholine receptor M2 [K04130]
CHRM3 (128978703): muscarinic acetylcholine receptor M3 [K04131]
CHRM5 (128981581): muscarinic acetylcholine receptor M5 [K04133]
ADRA1A (128978676): adrenergic receptor alpha-1A [K04135]
ADRA1B (128972970): adrenergic receptor alpha-1B [K04136]
ADRA1D (128974705): adrenergic receptor alpha-1D [K04137]
ADRB1 (128967825): adrenergic receptor beta-1 [K04141]
DRD1 (128972979): dopamine receptor D1 [K04144]
HRH1 (128971784): histamine receptor H1 [K04149]
HRH2 (128973050): histamine receptor H2 [K04150]
128974718: histamine receptor H2 [K04150]
HTR2B (128970895): 5-hydroxytryptamine receptor 2 [K04157]
HTR2A (128971328): 5-hydroxytryptamine receptor 2 [K04157]
HTR2C (128972615): 5-hydroxytryptamine receptor 2 [K04157]
128967276: 5-hydroxytryptamine receptor 5 [K04161]
HTR5A (128973782): 5-hydroxytryptamine receptor 5 [K04161]
HTR6 (128977531): 5-hydroxytryptamine receptor 6 [K04162]
HTR7 (128968146): 5-hydroxytryptamine receptor 7 [K04163]
128974869: 5-hydroxytryptamine receptor 7 [K04163]
AGTR1 (128970823): angiotensin II receptor type 1 [K04166]
GRPR (128974929): gastrin-releasing peptide receptor [K04169]
CXCR4 (128967267): C-X-C chemokine receptor type 4 [K04189]
CCKAR (128968620): cholecystokinin A receptor [K04194]
EDNRA (128975421): endothelin receptor type A [K04197]
NTSR1 (128975268): neurotensin receptor 1 [K04211]
128978695: tachykinin receptor 1 [K04222]
AVPR1A (128981063): arginine vasopressin receptor 1A [K04226]
AVPR1B (128978129): arginine vasopressin receptor 1B [K04227]
OXTR (128971777): oxytocin receptor [K04229]
LHCGR (128977353): lutropin-choriogonadotropic hormone receptor [K04248]
PTGER3 (128969607): prostaglandin E receptor 3 [K04260]
PTGFR (128969609): prostaglandin F receptor [K04262]
TBXA2R (128978396): thromboxane A2 receptor [K04264]
ADORA2A (128975698): adenosine receptor A2a [K04266]
ADORA2B (128976939): adenosine receptor A2b [K04267]
PTAFR (128977762): platelet-activating factor receptor [K04279]
TRHR (128970190): thyrotropin-releasing hormone receptor [K04282]
128975239: thyrotropin-releasing hormone receptor [K04282]
CYSLTR1 (128972479): cysteinyl leukotriene receptor 1 [K04322]
CYSLTR2 (128968785): cysteinyl leukotriene receptor 2 [K04323]
PRKACB (128969318): protein kinase A [K04345; EC 2.7.11.11]
PPP3CB (128968336): serine/threonine-protein phosphatase 2B catalytic subunit [K04348; EC 3.1.3.16]
PPP3CA (128968736): serine/threonine-protein phosphatase 2B catalytic subunit [K04348; EC 3.1.3.16]
EGF (128968558): epidermal growth factor [K04357]
FGF8 (128968041): fibroblast growth factor [K04358]
FGF9 (128970481): fibroblast growth factor [K04358]
FGF7 (128972339): fibroblast growth factor [K04358]
FGF16 (128972604): fibroblast growth factor [K04358]
FGF18 (128972829): fibroblast growth factor [K04358]
FGF3 (128974079): fibroblast growth factor [K04358]
FGF4 (128974083): fibroblast growth factor [K04358]
FGF5 (128975347): fibroblast growth factor [K04358]
FGF17 (128978634): fibroblast growth factor [K04358]
FGF10 (128979692): fibroblast growth factor [K04358]
FGF22 (128980016): fibroblast growth factor [K04358]
FGF6 (128981167): fibroblast growth factor [K04358]
PDGFA (128974526): platelet-derived growth factor subunit A [K04359]
NTRK2 (128979833): neurotrophic tyrosine kinase receptor type 2 [K04360; EC 2.7.10.1]
EGFR (128969919): epidermal growth factor receptor [K04361; EC 2.7.10.1]
FGFR1 (128978671): fibroblast growth factor receptor 1 [K04362; EC 2.7.10.1]
PDGFRA (128968399): platelet-derived growth factor receptor alpha [K04363; EC 2.7.10.1]
NFATC1 (128967736): nuclear factor of activated T-cells, cytoplasmic 1 [K04446]
CAMK2G (128968272): calcium/calmodulin-dependent protein kinase (CaM kinase) II [K04515; EC 2.7.11.17]
CAMK2A (128973188): calcium/calmodulin-dependent protein kinase (CaM kinase) II [K04515; EC 2.7.11.17]
CAMK2D (128975516): calcium/calmodulin-dependent protein kinase (CaM kinase) II [K04515; EC 2.7.11.17]
GRM5 (128980664): metabotropic glutamate receptor 5 [K04604]
GNAS (128975219): guanine nucleotide-binding protein G(s) subunit alpha [K04632]
GNAL (128967447): guanine nucleotide-binding protein G(olf) subunit alpha [K04633]
128979568: guanine nucleotide-binding protein G(q) subunit alpha [K04634]
GNA11 (128978338): guanine nucleotide-binding protein subunit alpha-11 [K04635]
CACNA1B (128976103): voltage-dependent calcium channel N type alpha-1B [K04849]
CACNA1C (128971090): voltage-dependent calcium channel L type alpha-1C [K04850]
CACNA1D (128971893): voltage-dependent calcium channel L type alpha-1D [K04851]
CACNA1E (128969746): voltage-dependent calcium channel R type alpha-1E [K04852]
CACNA1G (128976461): voltage-dependent calcium channel T type alpha-1G [K04854]
CACNA1H (128974360): voltage-dependent calcium channel T type alpha-1H [K04855]
CACNA1S (128978145): voltage-dependent calcium channel L type alpha-1S [K04857]
ITPR1 (128971856): inositol 1,4,5-triphosphate receptor type 1 [K04958]
ITPR2 (128971178): inositol 1,4,5-triphosphate receptor type 2 [K04959]
RYR2 (128978819): ryanodine receptor 2 [K04962]
RYR3 (128981764): ryanodine receptor 3 [K04963]
MCOLN2 (128969304): mucolipin 2 [K04993]
ERBB2 (128978813): receptor tyrosine-protein kinase erbB-2 [K05083; EC 2.7.10.1]
ERBB4 (128966924): receptor tyrosine-protein kinase erbB-4 [K05085; EC 2.7.10.1]
PDGFRB (128972790): platelet-derived growth factor receptor beta [K05089; EC 2.7.10.1]
FGFR2 (128967928): fibroblast growth factor receptor 2 [K05093; EC 2.7.10.1]
FGFR3 (128974827): fibroblast growth factor receptor 3 [K05094; EC 2.7.10.1]
FGFR4 (128972923): fibroblast growth factor receptor 4 [K05095; EC 2.7.10.1]
FLT1 (128971552): FMS-like tyrosine kinase 1 [K05096; EC 2.7.10.1]
128972644: FMS-like tyrosine kinase 1 [K05096; EC 2.7.10.1]
FLT4 (128973139): FMS-like tyrosine kinase 4 [K05097; EC 2.7.10.1]
KDR (128968713): kinase insert domain protein receptor [K05098; EC 2.7.10.1]
MST1R (128971616): macrophage-stimulating 1 receptor [K05100; EC 2.7.10.1]
NTRK3 (128972393): neurotrophic tyrosine kinase, receptor type 3 [K05101; EC 2.7.10.1]
RET (128968288): proto-oncogene tyrosine-protein kinase Ret [K05126; EC 2.7.10.1]
GRIN2A (128974346): glutamate receptor ionotropic, NMDA 2A [K05209]
GRIN2C (128976705): glutamate receptor ionotropic, NMDA 2C [K05211]
GRIN3B (128980021): glutamate receptor ionotropic, NMDA 3B [K05214]
P2RX3 (128973883): P2X purinoceptor 3 [K05217]
P2RX4 (128975858): P2X purinoceptor 4 [K05218]
P2RX5 (128977027): P2X purinoceptor 5 [K05219]
VEGFA (128976881): vascular endothelial growth factor A [K05448]
VEGFD (128972290): vascular endothelial growth factor C/D [K05449]
PDGFC (128968650): platelet derived growth factor C/D [K05450]
PDGFD (128972341): platelet derived growth factor C/D [K05450]
GDNF (128979720): glial cell line-derived neurotrophic factor isoform X1 [K05452]
HGF (128981120): hepatocyte growth factor [K05460]
128968062: dopamine receptor D5 [K05840]
DRD5 (128974806): dopamine receptor D5 [K05840]
SLC8A1 (128979997): solute carrier family 8 (sodium/calcium exchanger) [K05849]
SLC8A3 (128981395): solute carrier family 8 (sodium/calcium exchanger) [K05849]
ATP2B1 (128971182): P-type Ca2+ transporter type 2B [K05850; EC 7.2.2.10]
ATP2B2 (128971727): P-type Ca2+ transporter type 2B [K05850; EC 7.2.2.10]
PLN (128975970): phospholamban [K05852]
ATP2A2 (128975781): P-type Ca2+ transporter type 2A [K05853; EC 7.2.2.10]
ATP2A3 (128977038): P-type Ca2+ transporter type 2A [K05853; EC 7.2.2.10]
PLCD4 (128967054): phosphatidylinositol phospholipase C, delta [K05857; EC 3.1.4.11]
PLCD1 (128973777): phosphatidylinositol phospholipase C, delta [K05857; EC 3.1.4.11]
PLCD3 (128978540): phosphatidylinositol phospholipase C, delta [K05857; EC 3.1.4.11]
PLCB1 (128969111): phosphatidylinositol phospholipase C, beta [K05858; EC 3.1.4.11]
PLCB4 (128969134): phosphatidylinositol phospholipase C, beta [K05858; EC 3.1.4.11]
PLCB2 (128974071): phosphatidylinositol phospholipase C, beta [K05858; EC 3.1.4.11]
PLCG2 (128973293): phosphatidylinositol phospholipase C, gamma-2 [K05859; EC 3.1.4.11]
VDAC1 (128973186): voltage-dependent anion channel protein 1 [K05862]
SLC25A4 (128968367): solute carrier family 25 (mitochondrial adenine nucleotide translocator), member 4/5/6/31 [K05863]
SLC25A5 (128972518): solute carrier family 25 (mitochondrial adenine nucleotide translocator), member 4/5/6/31 [K05863]
SLC25A6 (128980705): solute carrier family 25 (mitochondrial adenine nucleotide translocator), member 4/5/6/31 [K05863]
CAMK4 (128979694): calcium/calmodulin-dependent protein kinase IV [K05869; EC 2.7.11.17]
128980203: calcium/calmodulin-dependent protein kinase IV [K05869; EC 2.7.11.17]
PTK2B (128969122): focal adhesion kinase 2 [K05871; EC 2.7.10.2]
PPP3R1 (128968913): serine/threonine-protein phosphatase 2B regulatory subunit [K06268]
PHKA1 (128972651): phosphorylase kinase alpha/beta subunit [K07190]
PHKB (128973269): phosphorylase kinase alpha/beta subunit [K07190]
PHKA2 (128981185): phosphorylase kinase alpha/beta subunit [K07190]
ADCY1 (128969980): adenylate cyclase 1 [K08041; EC 4.6.1.1]
ADCY2 (128967457): adenylate cyclase 2 [K08042; EC 4.6.1.1]
ADCY3 (128968844): adenylate cyclase 3 [K08043; EC 4.6.1.1]
ADCY7 (128973507): adenylate cyclase 7 [K08047; EC 4.6.1.1]
ADCY8 (128970162): adenylate cyclase 8 [K08048; EC 4.6.1.1]
ADCY9 (128974533): adenylate cyclase 9 [K08049; EC 4.6.1.1]
CAMK1 (128971895): calcium/calmodulin-dependent protein kinase I [K08794; EC 2.7.11.17]
CAMK1G (128978062): calcium/calmodulin-dependent protein kinase I [K08794; EC 2.7.11.17]
CAMK1D (128980923): calcium/calmodulin-dependent protein kinase I [K08794; EC 2.7.11.17]
TNNC2 (128975074): troponin C, skeletal muscle [K12042]
NOS1 (128975777): nitric-oxide synthase, brain [K13240; EC 1.14.13.39]
NOS2 (128977050): nitric-oxide synthase, inducible [K13241; EC 1.14.13.39]
PDE1A (128967363): calcium/calmodulin-dependent 3',5'-cyclic nucleotide phosphodiesterase [K13755; EC 3.1.4.17]
PDE1C (128969817): calcium/calmodulin-dependent 3',5'-cyclic nucleotide phosphodiesterase [K13755; EC 3.1.4.17]
TPCN2 (128974037): two pore calcium channel protein 2 [K14077]
VDAC2 (128968190): voltage-dependent anion channel protein 2 [K15040]
VDAC3 (128978747): voltage-dependent anion channel protein 3 [K15041]
ORAI1 (128975701): calcium release-activated calcium channel protein 1 [K16056]
ORAI2 (128976957): calcium release-activated calcium channel protein 2 [K16057]
TPCN1 (128975579): two pore calcium channel protein 1 [K16896]
NFATC3 (128973553): nuclear factor of activated T-cells, cytoplasmic 3 [K17333]
STIM2 (128968730): stromal interaction molecule 2 [K18196]
FGF1 (128972974): fibroblast growth factor 1 [K18496]
PRKCB (128974659): classical protein kinase C beta type [K19662; EC 2.7.11.13]
MCU (128967889): calcium uniporter protein, mitochondrial [K20858]
FGF23 (128981205): fibroblast growth factor 23 [K22428]
SLN (128974041): sarcolipin [K22642]
TRDN (128975936): triadin [K23449]

The pathway described above: Calcium signaling pathway - Indicator indicator (greater honeyguide)
KEGG pathway iin04020
Class: Environmental Information Processing > Signal transduction
